Chorismate biosynthesis in Paraburkholderia atlantica

Class: Metabolic intermediate biosynthesis. Proteins placed by automatic annotation (unreviewed entries).

Sub-pathway: chorismate from D-erythrose 4-phosphate and phosphoenolpyruvate
Step 1 of 7: 3-deoxy-7-phosphoheptulonate synthase (EC 2.5.1.54). Genes: HDG40_004792 (A0A6I1PQB9), HDG40_000455 (A0A7W8PTT6)
  D-erythrose 4-phosphate + phosphoenolpyruvate + H2O = 7-phospho-2-dehydro-3-deoxy-D-arabino-heptonate + phosphate [RHEA:14717]
Step 2 of 7: 3-dehydroquinate synthase (EC 4.2.3.4). Genes: aroB (HDG40_006792, A0A7W8PY49)
  7-phospho-2-dehydro-3-deoxy-D-arabino-heptonate = 3-dehydroquinate + phosphate [RHEA:21968]
Step 3 of 7: 3-dehydroquinate dehydratase (EC 4.2.1.10). Genes: aroQ (HDG40_001917, A0A6I1PLM9), aroQ (HDG40_000532, A0A6I1PWR0), aroQ (HDG40_006106, A0A6I1PYS8), aroQ (HDG40_003630, A0A7W8V729)
  3-dehydroquinate = 3-dehydroshikimate + H2O [RHEA:21096]
Step 4 of 7: shikimate dehydrogenase (NADP(+)) (EC 1.1.1.25). Genes: aroE (HDG40_000416, A0A6I1PT30), aroE (HDG40_000531, A0A7W8Q276), aroE (HDG40_006100, A0A7W8V9E3)
  shikimate + NADP(+) = 3-dehydroshikimate + NADPH + H(+) [RHEA:17737]
Step 5 of 7: shikimate kinase (EC 2.7.1.71). Genes: aroK (HDG40_003258, A0A7W8Q7G1), aroK (HDG40_006791, A0A7W8TKT8)
  shikimate + ATP = 3-phosphoshikimate + ADP + H(+) [RHEA:13121]
Step 6 of 7: 3-phosphoshikimate 1-carboxyvinyltransferase (EC 2.5.1.19). Genes: aroA (HDG40_003001, A0A7W8Q6S5)
  3-phosphoshikimate + phosphoenolpyruvate = 5-O-(1-carboxyvinyl)-3-phosphoshikimate + phosphate [RHEA:21256]
Step 7 of 7: chorismate synthase (EC 4.2.3.5). Genes: aroC (HDG40_003227, A0A6I1PPA5)
  5-O-(1-carboxyvinyl)-3-phosphoshikimate = chorismate + phosphate [RHEA:21020]
